Type IVB secretion/DNA transfer system in Magnetococcus marinus MC-1

Genome GCF_000014865.1 (Alphaproteobacteria); 1 of 7 orthologous groups present.

- DotG, Type IVB secretion/DNA transfer system protein DotG/IcmE, contains pentapeptide repeats (COG1357): MMC1_RS08915 (WP_011713407.1, 212 aa), MMC1_RS11160 (WP_041641177.1, 14910 aa)
Not found in this genome: DotC (COG6034), DotD (COG6035), DotE (COG6036), DotF (COG6037), DotH (COG6038), DotN (COG6039)
